1816691.3 (emmamglass/ProbioticsAndWomensHealth): genome-scale metabolic model of Cohnella massiliensis
File 1816691.3.sbml in the GitHub repository emmamglass/ProbioticsAndWomensHealth.

The model has 1347 reactions, 1455 metabolites and 1658 genes. Metabolites by compartment: cytosol 1414, extracellular 41.
The model file names no subsystems; reactions are grouped by the subsystem or pathway that their identifiers have in BiGG, VMH, KEGG or MetaCyc, so a group may be only a fragment of its pathway.

Subsystems (reactions, genes):
- Reactions with no subsystem: 102, 282
- Purine metabolism: 91, 190
- Pyrimidine metabolism: 54, 104
- Porphyrin and chlorophyll metabolism: 42, 61
- Exchange and demand reactions: 42, 0
- Fatty acid biosynthesis: 39, 29
- Arginine and proline metabolism: 38, 58
- Cysteine and methionine metabolism: 35, 50
- Transport: 35, 0
- Glycine, serine and threonine metabolism: 30, 58
- Glycolysis / Gluconeogenesis: 29, 55
- Amino sugar and nucleotide sugar metabolism: 26, 40
- Pentose phosphate pathway: 26, 60
- Galactose metabolism: 22, 39
- Pentose and glucuronate interconversions: 22, 44
- Alanine, aspartate and glutamate metabolism: 21, 42
- Glycerophospholipid metabolism: 21, 26
- Fructose and mannose metabolism: 21, 42
- Metabolism of xenobiotics by cytochrome P450: 21, 5
- Nicotinate and nicotinamide metabolism: 20, 35
- Phenylalanine, tyrosine and tryptophan biosynthesis: 19, 23
- Ubiquinone and other terpenoid-quinone biosynthesis: 18, 36
- Valine, leucine and isoleucine biosynthesis: 18, 23
- Valine, leucine and isoleucine degradation: 18, 18
- Starch and sucrose metabolism: 16, 46
- Folate biosynthesis: 16, 22
- Caffeine metabolism: 16, 2
- One carbon pool by folate: 15, 14
- Phenylalanine metabolism: 14, 35
- Histidine metabolism: 14, 26
- Lysine biosynthesis: 14, 41
- Pantothenate and CoA biosynthesis: 14, 19
- Chlorocyclohexane and chlorobenzene degradation: 12, 10
- Glyoxylate and dicarboxylate metabolism: 12, 35
- Terpenoid backbone biosynthesis: 12, 15
- Glycerolipid metabolism: 12, 25
- Citrate cycle (TCA cycle): 12, 23
- Aminobenzoate degradation: 11, 20
- Riboflavin metabolism: 11, 21
- Chloroalkane and chloroalkene degradation: 11, 13
- Benzoate degradation: 11, 15
- Tryptophan metabolism: 11, 18
- Glutathione metabolism: 11, 14
- Thiamine metabolism: 11, 13
- Drug metabolism - other enzymes: 10, 16
- Methane metabolism: 10, 13
- Pyruvate metabolism: 9, 28
- Limonene and pinene degradation: 9, 9
- Tyrosine metabolism: 9, 13
- Sulfur metabolism: 8, 20
- Selenocompound metabolism: 8, 35
- Butanoate metabolism: 8, 12
- Fatty acid elongation: 8, 4
- beta-Alanine metabolism: 8, 8
- Vitamin B6 metabolism: 8, 8
- Streptomycin biosynthesis: 7, 29
- Fatty Acid Degradation: 7, 10
- Propanoate metabolism: 6, 6
- Nitrogen metabolism: 6, 20
- Peptidoglycan biosynthesis: 6, 20
- Inositol phosphate metabolism: 6, 23
- Glucosinolate biosynthesis: 6, 1
- Sphingolipid metabolism: 5, 24
- Steroid hormone biosynthesis: 5, 4
- Ascorbate and aldarate metabolism: 5, 8
- Styrene degradation: 5, 11
- Naphthalene degradation: 5, 6
- Taurine and hypotaurine metabolism: 4, 7
- Toluene degradation: 4, 3
- Fluorobenzoate degradation: 4, 4
- Cyanoamino acid metabolism: 4, 17
- Phenylpropanoid biosynthesis: 4, 13
- D-Glutamine and D-glutamate metabolism: 4, 7
- Drug metabolism - cytochrome P450: 4, 4
- Xylene degradation: 4, 5
- Lipoic acid metabolism: 3, 4
- Polycyclic aromatic hydrocarbon degradation: 3, 5
- D-Alanine metabolism: 3, 6
- Butirosin and neomycin biosynthesis: 3, 5
- Caprolactam degradation: 3, 7
- Retinol metabolism: 3, 6
- Carbon fixation in photosynthetic organisms: 3, 6
- Nitrotoluene degradation: 3, 1
- fatty acid beta-oxidation II (peroxisome): 3, 2
- Atrazine degradation: 3, 2
- Steroid degradation: 3, 3
- Monoterpenoid biosynthesis: 3, 1
- Biotin metabolism: 3, 2
- Lysine degradation: 2, 3
- Carotenoid biosynthesis: 2, 1
- Biosynthesis of type II polyketide products: 2, 3
- C5-Branched dibasic acid metabolism: 2, 3
- molybdenum cofactor biosynthesis: 2, 11
- Aminoacyl-tRNA biosynthesis: 2, 5
- Arachidonic acid metabolism: 2, 4
- Lipopolysaccharide biosynthesis: 2, 2
- lactose degradation II: 1, 9
- Ether lipid metabolism: 1, 5
- enterobacterial common antigen biosynthesis: 1, 3
- Flavone and flavonol biosynthesis: 1, 1
- N-Glycan biosynthesis: 1, 4
- pyruvate fermentation to acetate and lactate I: 1, 6
- Biosynthesis of unsaturated fatty acids: 1, 18
- cyanate degradation: 1, 3
- acetyl-CoA fermentation to butanoate II: 1, 1
- base-degraded thiamine salvage: 1, 1
- Clavulanic acid biosynthesis: 1, 1
- S-methyl-5'-thioadenosine degradation III: 1, 6
- Isoflavonoid biosynthesis: 1, 1
- superpathway of seleno-compound metabolism: 1, 5
- Biosynthesis of ansamycins: 1, 4
- Geraniol degradation: 1, 1
- unsaturated, even numbered fatty acid beta-oxidation: 1, 2
- Carbon fixation pathways in prokaryotes: 1, 2
- beta-alanine biosynthesis II: 1, 1
- glycerol degradation V: 1, 3
- nylon-6 oligomer degradation: 1, 1
- Glycosphingolipid biosynthesis - ganglio series: 1, 3
- superpathway of cytosolic glycolysis (plants), pyruvate dehydrogenase and TCA cycle: 1, 6
- Dioxin degradation: 1, 1
- Penicillin and cephalosporin biosynthesis: 1, 2
- citrate lyase activation: 1, 1
- Phosphonate and phosphinate metabolism: 1, 1
- L-lysine biosynthesis I: 1, 0
- superpathway of fatty acid biosynthesis initiation (E. coli): 1, 0
- iron reduction and absorption: 1, 0

Biomass reaction Biomass Reaction: 0.4 Protein biosynthesis + 0.15 RNA transcription + 0.05 DNA replication + 0.05 Lipid + 0.2 Cofactor Pool + 20 H2O + 20 ATP => Biomass + 20 ADP + 20 Phosphate